One subsystem of EMBL GEMs Candidatus Vesicomyosocius okutanii HA, a genome-scale metabolic model of Candidatus Vesicomyosocius okutanii HA: 15 reactions and 10 genes.
The model file names no subsystems; reactions are grouped by the subsystem or pathway that their identifiers have in BiGG, VMH, KEGG or MetaCyc, so a group may be only a fragment of its pathway.

1. Arabinose-5-phosphate isomerase, EC 5.3.1.13
   D-Ribulose 5-phosphate <-> D-Arabinose 5-phosphate  (cytosol)
   Genes: WP_041192049.1

2. Acetate-CoA ligase (ADP-forming), EC 6.2.1.13
   ATP + CoA + Propionate (n-C3:0) -> ADP + Phosphate + Propanoyl-CoA  (cytosol)

3. Pyruvate synthase
   2-Oxobutanoate + CoA + Ferredoxin (oxidized form 4:2) <-> CO2 + H+ + Propanoyl-CoA + Ferredoxin (reduced form 4:2)  (cytosol)

4. Alcohol dehydrogenase (methanol), EC 1.1.1.244
   Methanol + NAD+ <-> Formaldehyde + H+ + NADH  (cytosol)

5. Allantoate amidohydrolase, EC 3.5.3.9
   Allantoate + 2 H+ + 2 H2O -> CO2 + 2 Ammonium + (-)-Ureidoglycolate  (cytosol)

6. 3,5-cyclic-nucleotide phosphodiesterase
   H2O + Cyclic diguanosine monophosphate -> H+ + 5-Phosphoguanylyl(3->5)guanosine  (cytosol)
   Genes: WP_011929736.1

7. Glycerol-3-phosphate dehydrogenase (NADP), EC 1.1.1.94
   Glycerol 3-phosphate + NADP+ <-> Dihydroxyacetone phosphate + H+ + NADPH  (cytosol)
   Genes: WP_011930214.1

8. 2-methylcitrate dehydratase, EC 4.2.1.79
   2-Methylcitrate -> Cis-2-Methylaconitate + H2O  (cytosol)

9. 2-methylisocitrate dehydratase, EC 4.2.1.99
   Cis-2-Methylaconitate + H2O <-> Methylisocitrate  (cytosol)
   Genes: WP_011930261.1

10. Phosphoglycolate phosphatase, EC 3.1.3.18
   2-Phosphoglycolate + H2O -> Glycolate + Phosphate  (cytosol)
   Genes: WP_011929526.1 or WP_011929782.1

11. Glycolate oxidase
   Glycolate + Ubiquinone-8 -> Glyoxylate + Ubiquinol-8  (cytosol)
   Genes: (WP_011929693.1 and WP_011929694.1) or (WP_011929693.1 and WP_011929694.1 and WP_011929695.1)

12. Glycolate oxidase
   Glycolate + Menaquinone 8 -> Glyoxylate + Menaquinol 8  (cytosol)
   Genes: (WP_011929693.1 and WP_011929694.1) or (WP_011929693.1 and WP_011929694.1 and WP_011929695.1)

13. Glycolate oxidase
   2-Demethylmenaquinone 8 + Glycolate -> 2-Demethylmenaquinol 8 + Glyoxylate  (cytosol)
   Genes: (WP_011929693.1 and WP_011929694.1) or (WP_011929693.1 and WP_011929694.1 and WP_011929695.1)

14. Phosphomannomutase, EC 5.4.2.8
   D-Mannose 1-phosphate <-> D-Mannose 6-phosphate  (cytosol)
   Genes: WP_011929812.1

15. UDPglucose--hexose-1-phosphate uridylyltransferase, EC 2.7.7.12
   Alpha-D-Galactose 1-phosphate + UDPglucose <-> D-Glucose 1-phosphate + UDPgalactose  (cytosol)

Genes: WP_041192049.1, WP_011929736.1, WP_011930214.1, WP_011929693.1, WP_011929694.1, WP_011929695.1, WP_011930261.1, WP_011929526.1, WP_011929782.1, WP_011929812.1

Subsystem: Alternate Carbon Metabolism